Menaquinone biosynthesis in Gynuella sunshinyii YC6258

Class: Quinol/quinone metabolism. Proteins placed by automatic annotation (unreviewed entries).

Sub-pathway: menaquinol from 1,4-dihydroxy-2-naphthoate
Step 1 of 2: 1,4-dihydroxy-2-naphthoate polyprenyltransferase (EC 2.5.1.74). Genes: menA (YC6258_01596, A0A0C5VTK1)
  an all-trans-polyprenyl diphosphate + 1,4-dihydroxy-2-naphthoate + H(+) = a 2-demethylmenaquinol + CO2 + diphosphate [RHEA:26478]
Step 2 of 2: demethylmenaquinone methyltransferase (EC 2.1.1.163); 2-methoxy-6-polyprenyl-1,4-benzoquinol methylase (EC 2.1.1.201). Genes: ubiE (YC6258_01068, A0A0C5VFZ3)
  a 2-demethylmenaquinol + S-adenosyl-L-methionine = a menaquinol + S-adenosyl-L-homocysteine + H(+) [RHEA:42640]
  a 2-methoxy-6-(all-trans-polyprenyl)benzene-1,4-diol + S-adenosyl-L-methionine = a 5-methoxy-2-methyl-3-(all-trans-polyprenyl)benzene-1,4-diol + S-adenosyl-L-homocysteine + H(+) [RHEA:28286]

Not placed at a step:
Member: 2-succinyl-5-enolpyruvyl-6-hydroxy-3-cyclohexene-1-carboxylic-acid synthase (EC 2.2.1.9). Genes: menD (YC6258_05120, A0A0C5VCT6)
  isochorismate + 2-oxoglutarate + H(+) = 5-enolpyruvoyl-6-hydroxy-2-succinyl-cyclohex-3-ene-1-carboxylate + CO2 [RHEA:25593]
Member: 1,4-dihydroxy-2-naphthoyl-CoA synthase (EC 4.1.3.36). Genes: menB (YC6258_05118, A0A0C5VV19)
  2-succinylbenzoyl-CoA + H(+) = 1,4-dihydroxy-2-naphthoyl-CoA + H2O [RHEA:26562]
